# Lipid metabolism > lipid trafficking > endoplasmic reticulum-plastid lipid transfer > TGD lipid importer complex > ATPase component TGD3

Organism: Cucumis sativus L.
Source: MapMan bin assignment (PLAZA 5.0)

Genes assigned to this bin (1):
- CsaV3_1G044650

Identifier: 5.8.2.2.3
Parent bin: Lipid metabolism > lipid trafficking > endoplasmic reticulum-plastid lipid transfer > TGD lipid importer complex
